Lysosome - Pantholops hodgsonii (chiru)
KEGG pathway phd04142
Organism: Pantholops hodgsonii (chiru) (Eukaryotes > Eukaryota > Metazoa > Chordata)
Projected from a reference pathway through KEGG orthologs, so not all of it need apply to this organism.
Only part of this genome's gene assignments is listed here.
Class: Cellular Processes > Transport and catabolism

Lysosomes are membrane-delimited organelles in animal cells serving as the cell's main digestive compartment to which all sorts of macromolecules are delivered for degradation. They contain more than 40 hydrolases in an acidic environment (pH of about 5). After synthesis in the ER, lysosomal enzymes are decorated with mannose-6-phosphate residues, which are recognized by mannose-6-phosphate receptors in the trans-Golgi network. They are packaged into clathrin-coated vesicles and are transported to late endosomes. Substances for digestion are acquired by the lysosomes via a series of processes including endocytosis, phagocytosis, and autophagy.

Genes
ARSG (102315188): arylsulfatase G [K12381; EC 3.1.6.-]
